Riboflavin/FAD biosynthesis in Candidatus Puniceispirillum marinum IMCC1322

Genome GCF_000024465.1 (Alphaproteobacteria); 7 of 12 orthologous groups present.

- ribA, GTP cyclohydrolase II (COG0807; EC 3.5.4.25): SAR116_RS00830 (WP_013045038.1, 383 aa), SAR116_RS08550 (WP_013046527.1, 378 aa)
  GTP + 4 H2O = 2,5-diamino-6-hydroxy-4-(5-phosphoribosylamino)-pyrimidine + formate + 2 phosphate + 3 H(+)
- RibD1, Diaminohydroxyphosphoribosylaminopyrimidine deaminase (COG0117; EC 3.5.4.26): SAR116_RS00820 (WP_274378517.1, 379 aa)
  2,5-diamino-6-hydroxy-4-(5-phosphoribosylamino)-pyrimidine + H2O + H(+) = 5-amino-6-(5-phospho-D-ribosylamino)uracil + NH4(+)
- RibD2, 5-amino-6-(5-phosphoribosylamino)uracil reductase (COG1985; EC 1.1.1.193): SAR116_RS00820 (WP_274378517.1, 379 aa)
  5-amino-6-(5-phospho-D-ribitylamino)uracil + NADP(+) = 5-amino-6-(5-phospho-D-ribosylamino)uracil + NADPH + H(+)
- RibB, 3,4-dihydroxy-2-butanone 4-phosphate synthase (COG0108; EC 4.1.99.12): SAR116_RS00830 (WP_013045038.1, 383 aa)
  D-ribulose 5-phosphate = (2S)-2-hydroxy-3-oxobutyl phosphate + formate + H(+)
- RibE, 6,7-dimethyl-8-ribityllumazine synthase (COG0054; EC 2.5.1.78): SAR116_RS00835 (WP_013045039.1, 143 aa)
  (2S)-2-hydroxy-3-oxobutyl phosphate + 5-amino-6-(D-ribitylamino)uracil = 6,7-dimethyl-8-(1-D-ribityl)lumazine + phosphate + 2 H2O + H(+)
- RibC, Riboflavin synthase (COG0307; EC 2.5.1.9): SAR116_RS00825 (WP_013045037.1, 198 aa)
  2 6,7-dimethyl-8-(1-D-ribityl)lumazine + H(+) = 5-amino-6-(D-ribitylamino)uracil + riboflavin
- RibF1, FAD synthase (COG0196; EC 2.7.7.2): SAR116_RS05835 (WP_013046017.1, 327 aa)
  FMN + ATP + H(+) = FAD + diphosphate
Not found in this genome: gch3 (COG2429), ArfB (COG1402), RibCA (COG1731), RifK (COG1339), RibL (COG0615)
